Organism: Mannheimia granulomatis. Proteins placed by automatic annotation (unreviewed entries).

Sub-pathway: malonyl-CoA from acetyl-CoA
Step 1 of 1: biotin carboxylase (EC 6.3.4.14). Genes: AK33_05515 (A0A011NC68)
  N(6)-biotinyl-L-lysyl-[protein] + hydrogencarbonate + ATP = N(6)-carboxybiotinyl-L-lysyl-[protein] + ADP + phosphate + H(+) [RHEA:13501]
Step 1 of 1: acetyl-CoA carboxytransferase (EC 2.1.3.15). Genes: accD (AK33_07375, A0A011P654), accA (AK33_06045, A0A011P747)
  N(6)-carboxybiotinyl-L-lysyl-[protein] + acetyl-CoA = N(6)-biotinyl-L-lysyl-[protein] + malonyl-CoA [RHEA:54728]

Pathway: malonyl-CoA biosynthesis (lipid metabolism) in Mannheimia granulomatis.
